L-cysteine biosynthesis in Diaporthe helianthi

Class: Amino-acid biosynthesis. Proteins placed by automatic annotation (unreviewed entries).

Sub-pathway: L-cysteine from L-homocysteine and L-serine
Step 1 of 2: cystathionine beta-synthase (EC 4.2.1.22). Genes: DHEL01_v209825 (A0A2P5HNF5)
  L-homocysteine + L-serine = L,L-cystathionine + H2O [RHEA:10112]
